Pyridoxine 5'-phosphate biosynthesis in Pandoraea iniqua

Class: Cofactor biosynthesis. Proteins placed by automatic annotation (unreviewed entries).

Sub-pathway: pyridoxine 5'-phosphate from D-erythrose 4-phosphate
Step 3 of 5: phosphoserine transaminase (EC 2.6.1.52). Genes: serC (PIN31115_01560, A0A5E4THR2)
  4-(phosphooxy)-L-threonine + 2-oxoglutarate = (R)-3-hydroxy-2-oxo-4-phosphooxybutanoate + L-glutamate [RHEA:16573]
  O-phospho-L-serine + 2-oxoglutarate = 3-phosphooxypyruvate + L-glutamate [RHEA:14329]
Step 4 of 5: 4-hydroxythreonine-4-phosphate dehydrogenase (EC 1.1.1.262). Genes: pdxA (PIN31115_04803, A0A5E4YWD1)
  4-(phosphooxy)-L-threonine + NAD(+) = 3-amino-2-oxopropyl phosphate + CO2 + NADH [RHEA:32275]
Step 5 of 5: pyridoxine 5'-phosphate synthase (EC 2.6.99.2). Genes: pdxJ (PIN31115_05033, A0A5E4Z5H8)
  3-amino-2-oxopropyl phosphate + 1-deoxy-D-xylulose 5-phosphate = pyridoxine 5'-phosphate + phosphate + 2 H2O + H(+) [RHEA:15265]
